EMBL GEMs Gillisia limnaea DSM 15749: Exchange and demand reactions
Organism: Gillisia limnaea DSM 15749
124 reactions.

Boundary reactions, extracellular space, both ways: D-Glucose; H2O; H+; 2-Phosphoglycolate; L-Leucine; 4-Aminobenzoate; L-Alanine; Chloride; L-Arabinose; Acetaldehyde; Acetate; Choline; Phosphate; Adenosine; Ammonium; L-Malate; L-Asparagine; L-Cysteine; D-Alanine; L-Glutamine; Glycine; L-Arginine; D Arabinose; Fe3+; L-Lysine; Ornithine; Potassium; Cellobiose; Methanol; Butyrate (n-C4:0); Calcium; Citrate; Magnesium; Mn2+; Co2+; Zinc; Succinate; Formate; Oxalate; CO2; Cu2+; Cu+; O2; L-Glutamate; Cytidine; Deoxyadenosine; Deoxycytidine; Dimethyl sulfide; Dimethyl sulfoxide; Deoxyribose; D-Serine; Deoxyuridine; Ethanol; H2; Fe2+; Fe(III)hydroxamate; Fe(III)hydoxamate, unloaded; Enterochelin; Fe-enterobactin; Folate; L-Fucose; Sn-Glycero-3-phosphoethanolamine; D-Galactose; Galactitol; Reduced glutathione; D-Gluconate; D Gluconate; D-Glucuronate; Beta-1,3/1,4-glucan (Barley, n=6, Glc beta1->3,4 Glc); Beta-1,3/1,4-glucan (Barley, n=4, Glc beta1->3,4 Glc); Glycerol 3-phosphate; D-Glyceraldehyde; Glycine betaine; Glycerol; Guanine; Hydrogen sulfide; 4-Hydroxyphenylacetate; Hypoxanthine; Taurine; Isobutyrate; L-Isoleucine; Myo-Inositol; KDO(2)-lipid IV(A); Lactose; L-alanine-D-glutamate; KDO(2)-lipid (A); L-Lactate; Laminaribiose; Laminarin (n=30 repeat units, beta -1,3 glc); Maltoheptaose; Melibiose; Molybdate; Undecaprenyl diphosphate; Nitrite; Nitrate; Uridine; Undecaprenyl diphosphate galactose-rhamnose-mannose-abequose-acetyl; Phenylacetic acid; Propionate (n-C3:0); L-Prolinylglycine; Putrescine; Pyruvate; Sulfate; L-Valine; Raffinose; Spermidine; Urea; Salmochelin-S4-Fe-III; Salmochelin-S4; Sulfur; Sucrose; Thiamin; Thymidine; Toluene; Trehalose; Thiosulfate; Undecaprenyl phosphate; Xanthine; D-Xylose.

Boundary reactions, cytosol, leaves the system: 5'-deoxyribose; Bis-molybdopterin guanine dinucleotide; Heme O; Lipoate (protein bound); Siroheme.